Organism: Chara braunii
Source: MapMan bin assignment (PLAZA 5.0)

Genes assigned to this bin (1):
- CBR_g37635

MapMan bin: Protein homeostasis > protein quality control > plastidial Hsp70 chaperone system > nucleotide exchange factor (CGE)
Identifier: 19.1.4.3
Parent bin: Protein homeostasis > protein quality control > plastidial Hsp70 chaperone system
